Bacterial chemotaxis - Heyndrickxia vini
KEGG pathway bvj02030
Organism: Heyndrickxia vini (Prokaryotes > Bacteria > Bacilli > Heyndrickxia)
Genes are placed on KEGG's reference pathway by orthology. The organism may not use every step.
Class: Cellular Processes > Cell motility

Chemotaxis is the process by which cells sense chemical gradients in their environment and then move towards more favorable conditions. In chemotaxis, events at the receptors control autophosphorylation of the CheA histidine kinase, and the phosphohistidine is the substrate for the response regulator CheY, which catalyzes the transfer of the phosphoryl group to a conserved aspartate. The resulting CheY-P can interact with the switch mechanism in the motor. This interaction causes a change in behavior, such as in direction or speed of rotation of flagella.

Interactions and regulation (reference wiring, genes placed by orthology):
* Key: -> activation, -| inhibition, => induced expression, =| repressed expression, --- binding, -+- dissociation, ..> indirect effect, -/- lost interaction, ... state change.
* I5776_12605 [cheA]/I5776_04240 [cheA] -> I5776_12090 [cheY]/I5776_12655 [cheY]/I5776_18565 [cheY]; I5776_12610 [cheB]; I5776_13655 [cheV] (phosphorylation)
* I5776_12610 [cheB] -> I5776_09570 [mcp] group (I5776_09570 [mcp], I5776_09875 [mcp], I5776_16225 [mcp], I5776_18790 [mcp], I5776_20000 [mcp], I5776_20515 [mcp], I5776_20665 [mcp], I5776_20815 [mcp], I5776_21225 [mcp], I5776_01540 [mcp], I5776_03430 [mcp], I5776_03440 [mcp], I5776_04500 [mcp]) (demethylation, inhibition)
* I5776_09570 [mcp] group -> the complex of I5776_08585 [cheW]/I5776_12600 [cheW] + I5776_12605 [cheA]/I5776_04240 [cheA]
* I5776_12090 [cheY]/I5776_12655 [cheY]/I5776_18565 [cheY] ..> the complex of fliY + fliM + fliG
* I5776_12090 [cheY]/I5776_12655 [cheY]/I5776_18565 [cheY] -+- I5776_12595 [cheC]
* I5776_12595 [cheC] --- I5776_12590 [cheD]
* I5776_12590 [cheD] -> I5776_09570 [mcp] group
* the complex of fliY + fliM + fliG ..> the complex of motA + motB
* I5776_09120 [cheR]/I5776_04245 [cheR] -> I5776_09570 [mcp] group (methylation, inhibition)
* I5776_09400 [cheX] -| I5776_12090 [cheY]/I5776_12655 [cheY]/I5776_18565 [cheY] (dephosphorylation)
* fliY -| I5776_12090 [cheY]/I5776_12655 [cheY]/I5776_18565 [cheY] (dephosphorylation)
* D-Ribose -> rbsB/I5776_16685 [rbsB]/I5776_20880 [rbsB]

Genes:
* I5776_09570: CHASE3 domain-containing protein [K03406]
* I5776_09875: chemotaxis protein [K03406]
* I5776_16225: methyl-accepting chemotaxis protein [K03406]
* I5776_18790: methyl-accepting chemotaxis protein [K03406]
* I5776_20000: HAMP domain-containing protein [K03406]
* I5776_20515: methyl-accepting chemotaxis protein [K03406]
* I5776_20665: methyl-accepting chemotaxis protein [K03406]
* I5776_20815: hypothetical protein [K03406]
* I5776_21225: methyl-accepting chemotaxis protein [K03406]
* I5776_01540: MCP four helix bundle domain-containing protein [K03406]
* I5776_03430: cache domain-containing protein [K03406]
* I5776_03440: cache domain-containing protein [K03406]
* I5776_04500: methyl-accepting chemotaxis protein [K03406]
* rbsB (I5776_10735): ribose ABC transporter substrate-binding protein RbsB [K10439]
* I5776_16685: ABC transporter substrate-binding protein [K10439]
* I5776_20880: substrate-binding domain-containing protein [K10439]
* I5776_12605: chemotaxis protein CheA [K03407; EC 2.7.13.3]
* I5776_04240: CHASE3 domain-containing protein [K03407; EC 2.7.13.3]
* I5776_08585: purine-binding chemotaxis protein CheW [K03408]
* I5776_12600: chemotaxis protein CheW [K03408]
* I5776_12090: response regulator [K03413]
* I5776_12655: response regulator [K03413]
* I5776_18565: response regulator [K03413]
* I5776_12595: chemotaxis protein CheC [K03410]
* I5776_09400: chemotaxis protein CheX [K03409]
* I5776_12610: chemotaxis response regulator protein-glutamate methylesterase [K03412; EC 3.1.1.61, 3.5.1.44]
* I5776_13655: chemotaxis protein CheV [K03415]
* I5776_12590: chemotaxis protein CheD [K03411; EC 3.5.1.44]
* I5776_09120: protein-glutamate O-methyltransferase CheR [K00575; EC 2.1.1.80]
* I5776_04245: protein-glutamate O-methyltransferase CheR [K00575; EC 2.1.1.80]
* fliG (I5776_12720): flagellar motor switch protein FliG [K02410]
* fliM (I5776_12665): flagellar motor switch protein FliM [K02416]
* fliY (I5776_12660): flagellar motor switch phosphatase FliY [K02417]
* motA (I5776_17235): flagellar motor stator protein MotA [K02556]
* motB (I5776_17230): flagellar motor protein MotB [K02557]

Compounds on the reference map, across all species:
L-Aspartate; Dipeptide; D-Ribose; D-Galactose; Maltose; Serine

Related pathways:
* Flagellar assembly
